Multi-process regulation > UPR (Unfolded Protein Response) signalling > S1P/S2P-bZIP17/28 pathway > transcription factor protease (S2P)
Citrus clementina, MapMan bin assignment (PLAZA 5.0)

Identifier: 27.11.2.2
Parent bin: Multi-process regulation > UPR (Unfolded Protein Response) signalling > S1P/S2P-bZIP17/28 pathway

Genes assigned to this bin (1):
- LOC18050370 (membrane-bound transcription factor site-2 protease homolog)
